Pentose phosphate pathway in Clostridiales incertae sedis nov ERR2221277
Subsystem of AGORA2 Clostridiales incertae sedis nov ERR2221277, a genome-scale metabolic model of Clostridiales incertae sedis nov ERR2221277, version 2.01. It holds 13 reactions and 13 genes.

- ATP + 2-deoxy-D-ribose -> 2-deoxy-D-ribose 5-phosphate(2-) + ADP + H+ in the cytosol. Deoxyribokinase (EC 2.7.1.15), encoded by Clostridiales_incertae_sedis_nov_ERR2221277.RAST.CDS.4172 or Clostridiales_incertae_sedis_nov_ERR2221277.RAST.CDS.1058. Rhea 30874; KEGG R02750; MetaNetX MNXR97781.
- 2-deoxy-D-ribose 5-phosphate(2-) <-> Acetaldehyde + Glyceraldehyde 3-phosphate in the cytosol. 2-Deoxy-D-ribose-5-phosphate acetaldehyde-lyase (EC 4.1.2.4), encoded by Clostridiales_incertae_sedis_nov_ERR2221277.RAST.CDS.732. MetaNetX MNXR50871.
- alpha-D-Ribose 5-phosphate + D-xylulose 5-phosphate(2-) <-> Glyceraldehyde 3-phosphate + Sedoheptulose 7-phosphate in the cytosol. Transketolase (EC 2.2.1.1), encoded by Clostridiales_incertae_sedis_nov_ERR2221277.RAST.CDS.1598 or Clostridiales_incertae_sedis_nov_ERR2221277.RAST.CDS.1597. MetaNetX MNXR104868.
- D-Erythrose 4-phosphate + D-xylulose 5-phosphate(2-) <-> D-Fructose 6-phosphate + Glyceraldehyde 3-phosphate in the cytosol. Transketolase (EC 2.2.1.1), encoded by Clostridiales_incertae_sedis_nov_ERR2221277.RAST.CDS.1598 or Clostridiales_incertae_sedis_nov_ERR2221277.RAST.CDS.1597. KEGG R01830; MetaNetX MNXR104869.
- ATP + Sedoheptulose 7-phosphate -> ADP + H+ + Sedoheptulose 1,7-bisphosphate in the cytosol. ATPSedoheptulose 7-phosphate 1-phosphotransferase (EC 2.7.1.11), encoded by Clostridiales_incertae_sedis_nov_ERR2221277.RAST.CDS.1535. MetaNetX MNXR4174.
- Sedoheptulose 1,7-bisphosphate <-> Dihydroxyacetone phosphate + D-Erythrose 4-phosphate in the cytosol. Sedoheptulose 1,7-bisphosphate D-glyceraldehyde-3-phosphate-lyase (EC 4.1.2.13), encoded by Clostridiales_incertae_sedis_nov_ERR2221277.RAST.CDS.999. MetaNetX MNXR2186.
- 2-Deoxy-D-ribose 1-phosphate <-> 2-deoxy-D-ribose 5-phosphate(2-) in the cytosol. 2-Deoxy-D-Ribose 1-Phosphate 1, 5-Phosphomutase Ec:5.4.2.7, encoded by Clostridiales_incertae_sedis_nov_ERR2221277.RAST.CDS.2462. MetaNetX MNXR4396.
- alpha-D-Ribose 1-phosphate <-> alpha-D-Ribose 5-phosphate in the cytosol. Phosphopentomutase (EC 5.4.2.-, 5.4.2.2, 5.4.2.7), encoded by Clostridiales_incertae_sedis_nov_ERR2221277.RAST.CDS.2462. MetaNetX MNXR103115.
- ATP + alpha-D-Ribose 5-phosphate <-> AMP + H+ + 5-Phospho-alpha-D-ribose 1-diphosphate in the cytosol. Phosphoribosylpyrophosphate Synthetase (EC 2.7.6.1), encoded by Clostridiales_incertae_sedis_nov_ERR2221277.RAST.CDS.906. MetaNetX MNXR103215.
- alpha-D-Ribose 5-phosphate <-> D-ribulose 5-phosphate(2-) in the cytosol. Ribose-5-Phosphate Isomerase (EC 5.3.1.6), encoded by Clostridiales_incertae_sedis_nov_ERR2221277.RAST.CDS.612. MetaNetX MNXR104084.
- D-ribulose 5-phosphate(2-) <-> D-xylulose 5-phosphate(2-) in the cytosol. Ribulose 5-Phosphate 3-Epimerase (EC 5.1.3.1), encoded by Clostridiales_incertae_sedis_nov_ERR2221277.RAST.CDS.3268. KEGG R01529; MetaNetX MNXR104083.
- ATP + D-ribose -> ADP + H+ + alpha-D-Ribose 5-phosphate in the cytosol. Ribokinase (EC 2.7.1.15), encoded by Clostridiales_incertae_sedis_nov_ERR2221277.RAST.CDS.4172 or Clostridiales_incertae_sedis_nov_ERR2221277.RAST.CDS.1058. MetaNetX MNXR103431.
- ATP + D-xylulose -> ADP + H+ + D-xylulose 5-phosphate(2-) in the cytosol. Xylulokinase (EC 2.7.1.17), encoded by Clostridiales_incertae_sedis_nov_ERR2221277.RAST.CDS.2634 or Clostridiales_incertae_sedis_nov_ERR2221277.RAST.CDS.2976. KEGG R01639; MetaNetX MNXR105255.

Genes: Clostridiales_incertae_sedis_nov_ERR2221277.RAST.CDS.4172, Clostridiales_incertae_sedis_nov_ERR2221277.RAST.CDS.1058, Clostridiales_incertae_sedis_nov_ERR2221277.RAST.CDS.732, Clostridiales_incertae_sedis_nov_ERR2221277.RAST.CDS.999, Clostridiales_incertae_sedis_nov_ERR2221277.RAST.CDS.1535, Clostridiales_incertae_sedis_nov_ERR2221277.RAST.CDS.2462, Clostridiales_incertae_sedis_nov_ERR2221277.RAST.CDS.906, Clostridiales_incertae_sedis_nov_ERR2221277.RAST.CDS.3268, Clostridiales_incertae_sedis_nov_ERR2221277.RAST.CDS.612, Clostridiales_incertae_sedis_nov_ERR2221277.RAST.CDS.1598, Clostridiales_incertae_sedis_nov_ERR2221277.RAST.CDS.1597, Clostridiales_incertae_sedis_nov_ERR2221277.RAST.CDS.2634, Clostridiales_incertae_sedis_nov_ERR2221277.RAST.CDS.2976